Organism: Thermosulfurimonas marina. Proteins placed by automatic annotation (unreviewed entries).

Sub-pathway: (S)-dihydroorotate from bicarbonate
Step 1 of 3: carbamoyl-phosphate synthase (glutamine-hydrolyzing) (EC 6.3.5.5); glutaminase (EC 3.5.1.2). Genes: carA (FVE67_05855, A0A6H1WUV3)
  hydrogencarbonate + L-glutamine + 2 ATP + H2O = carbamoyl phosphate + L-glutamate + 2 ADP + phosphate + 2 H(+) [RHEA:18633]
  L-glutamine + H2O = L-glutamate + NH4(+) [RHEA:15889]
Step 1 of 3: carbamoyl-phosphate synthase (glutamine-hydrolyzing) (EC 6.3.5.5); carbamoyl-phosphate synthase (ammonia) (EC 6.3.4.16). Genes: carB (FVE67_08265, A0A6H1WU98)
  hydrogencarbonate + L-glutamine + 2 ATP + H2O = carbamoyl phosphate + L-glutamate + 2 ADP + phosphate + 2 H(+) [RHEA:18633]
  hydrogencarbonate + NH4(+) + 2 ATP = carbamoyl phosphate + 2 ADP + phosphate + 2 H(+) [RHEA:18029]
Step 2 of 3: aspartate carbamoyltransferase (EC 2.1.3.2). Genes: pyrB (FVE67_05635, A0A6H1WT10)
  carbamoyl phosphate + L-aspartate = N-carbamoyl-L-aspartate + phosphate + H(+) [RHEA:20013]
Step 3 of 3: dihydroorotase (EC 3.5.2.3). Genes: pyrC (FVE67_05630, A0A6H1WSX1)
  (S)-dihydroorotate + H2O = N-carbamoyl-L-aspartate + H(+) [RHEA:24296]

Sub-pathway: UMP from orotate
Step 1 of 2: orotate phosphoribosyltransferase (EC 2.4.2.10). Genes: pyrE (FVE67_08640, A0A6H1WUI7)
  orotidine 5'-phosphate + diphosphate = orotate + 5-phospho-alpha-D-ribose 1-diphosphate [RHEA:10380]
Step 2 of 2: orotidine-5'-phosphate decarboxylase (EC 4.1.1.23). Genes: pyrF (FVE67_01465, A0A6H1WUX2)
  orotidine 5'-phosphate + H(+) = UMP + CO2 [RHEA:11596]

Not placed at a step:
Member. Genes: pyrD (FVE67_04060, A0A6H1WS64)
  (S)-dihydroorotate + A = orotate + AH2 [RHEA:18073]

Pathway: UMP biosynthesis via de novo pathway (pyrimidine metabolism) in Thermosulfurimonas marina.
